GMP biosynthesis in Neogale vison

Class: Purine metabolism. Proteins placed by automatic annotation (unreviewed entries).

Sub-pathway: GMP from XMP (L-Gln route)
Step 1 of 1: GMP synthase (glutamine-hydrolyzing) (EC 6.3.5.2). Genes: GUAA (U6CV32)
  XMP + L-glutamine + ATP + H2O = GMP + L-glutamate + AMP + diphosphate + 2 H(+) [RHEA:11680]
